D-sorbitol degradation I

Organism: Zea mays P39
Source: MaizeGDB_E2P2_P39 E2P2 pathway table (computationally predicted pathway/genome database)

Identifier: PWY-4101
Synonyms: sorbitol utilization
Pathway class: Alditol Degradation
Evidence in the reference record: computational

Summary (from the reference record of this pathway):
General information: Sorbitol is a hexitol, one of several acyclic polyols or sugar alcohols found in higher plants. In Rosaceae plants, sorbitol is the main photoassimilate produced in the leaves from which it is translocated to sink tissues. Sorbitol synthesis shares a common hexose phosphate pool with sucrose synthesis, and it was recently shown in apple that synthesis pathways are not independent from one another as sucrose-phosphate synthase was shown to be inhibited by D-sorbitol 6-phosphate, an intermediate in sorbitol biosynthesis. The translocated sorbitol is 'unloaded' in fruit tissues and eventually converted to fructose via a NAD+-dependent sorbitol dehydrogenase which is a key enzyme for the metabolic utilization of sorbitol and plays an important role in supplying carbon during fruit development of those plants which use sorbitol as the main product of photosynthesis.

Steps:
1. D-sorbitol + NAD+ => keto-D-fructose + NADH + H+ (EC 1.1.1.14; RXN-7644)
   no enzyme is linked to this step in the database
2. keto-D-fructose => β-D-fructofuranose (RXN-14515; spontaneous)
3. β-D-fructofuranose + ATP => H+ + β-D-fructofuranose 6-phosphate + ADP (EC 2.7.1.4; FRUCTOKINASE-RXN)
   enzyme: fructokinase, encoded by Zm00040ab053280, Zm00040ab089600, Zm00040ab154920, Zm00040ab157830, Zm00040ab248430, Zm00040ab278300, Zm00040ab389380, Zm00040ab396030

Genes (8): Zm00040ab053280, Zm00040ab089600, Zm00040ab154920, Zm00040ab157830, Zm00040ab248430, Zm00040ab278300, Zm00040ab389380, Zm00040ab396030
